Organism: Stenotrophomonas koreensis. Proteins placed by automatic annotation (unreviewed entries).

Sub-pathway: CDP-diacylglycerol from sn-glycerol 3-phosphate
Step 3 of 3: phosphatidate cytidylyltransferase (EC 2.7.7.41). Genes: ABB25_05275 (A0A0R0BQ15)
  a 1,2-diacyl-sn-glycero-3-phosphate + CTP + H(+) = a CDP-1,2-diacyl-sn-glycerol + diphosphate [RHEA:16229]

Pathway: CDP-diacylglycerol biosynthesis (phospholipid metabolism) in Stenotrophomonas koreensis.
